Cell wall polysaccharide biosynthesis in Gordonia humi

Class: Cell wall biogenesis. Proteins placed by automatic annotation (unreviewed entries).

Other members. Genes: BKA16_000225 (A0A840ETS2)
